Lipopolysaccharide biosynthesis in Heyndrickxia oleronia

Class: Bacterial outer membrane biogenesis. Proteins placed by automatic annotation (unreviewed entries).

Member: 3-deoxy-8-phosphooctulonate synthase (EC 2.5.1.55). Genes: kdsA (BWZ43_22685, A0A8E2LBN1)
  D-arabinose 5-phosphate + phosphoenolpyruvate + H2O = 3-deoxy-alpha-D-manno-2-octulosonate-8-phosphate + phosphate [RHEA:14053]
